Biotin metabolism - Chlorella variabilis
KEGG pathway cvr00780
Organism: Chlorella variabilis (Eukaryotes > Plants > Green algae > Trebouxiophyceae)
Projected from a reference pathway through KEGG orthologs, so not all of it need apply to this organism.
Class: Metabolism > Metabolism of cofactors and vitamins

Biotin (vitamin H or vitamin B7) is the essential cofactor of biotin-dependent carboxylases, such as pyruvate carboxylase and acetyl-CoA carboxylase. Mammals cannot synthesize biotin, while in bacteria, fungi, and plants it is synthesized from pimelate thioester through different pathways. In E. coli and many organisms, pimelate thioester is derived from malonyl-ACP. The pathway starts with the methylation to malonyl-ACP methyl ester, followed by the fatty acid chain elongation cycle to form pimeloyl-ACP methyl ester, which is then demethylated to form pimeloyl-ACP. Pimeloyl-ACP is converted to biotin through the final four steps in the biotin bicyclic ring assembly, which are conserved among biotin-producing organisms. In B. subtilis, biotin is derived from pimeloyl-ACP formed by oxidative cleavage of long-chain acyl-ACPs. Some bacteria synthesize biotin from pimeloyl-CoA derived from pimelate. Biotin is covalently attached to biotin-dependent carboxylase by biotin protein ligase, also known as holocarboxylase synthase in mammals, to form an active holocarboxylase. After degradation of the biotinylated carboxylase into biocytin, it is further degraded by biotinidase to release free biotin, which is recycled in holocarboxylase synthesis. Biotin is catabolized by beta-oxidation of the valeric acid side chain or oxidation of sulfur in the heterocyclic ring.

Biotin biosynthesis, pimeloyl-ACP/CoA => biotin (module M00123, complete in this genome):
Step 1: Pimeloyl-[acyl-carrier protein] => 8-Amino-7-oxononanoate. Pimeloyl-[acyl-carrier protein] + L-Alanine <=> 8-Amino-7-oxononanoate + Acyl-carrier protein + CO2 (R10124, EC 2.3.1.47). Catalysed by 8-amino-7-oxononanoate synthase: CHLNCDRAFT_22749.
Step 2: New starting compound: Pimeloyl-CoA => 8-Amino-7-oxononanoate. Pimeloyl-CoA + L-Alanine <=> 8-Amino-7-oxononanoate + CoA + CO2 (R03210, EC 2.3.1.47). Catalysed by 8-amino-7-oxononanoate synthase: CHLNCDRAFT_22749.
Step 3: 8-Amino-7-oxononanoate => 7,8-Diaminononanoate. S-Adenosyl-L-methionine + 8-Amino-7-oxononanoate <=> S-Adenosyl-4-methylthio-2-oxobutanoate + 7,8-Diaminononanoate (R03231, EC 2.6.1.62). Catalysed by bifunctional dethiobiotin synthetase / spermidine---8-amino-7-oxononanoate transaminase: CHLNCDRAFT_145418.
Step 4: 7,8-Diaminononanoate => Dethiobiotin. ATP + 7,8-Diaminononanoate + CO2 <=> ADP + Orthophosphate + Dethiobiotin (R03182, EC 6.3.3.3). Catalysed by bifunctional dethiobiotin synthetase / spermidine---8-amino-7-oxononanoate transaminase: CHLNCDRAFT_145418.
Step 5: Dethiobiotin => Biotin. Dethiobiotin + Sulfur donor + 2 S-Adenosyl-L-methionine + 2 e- + 2 H+ <=> Biotin + 2 L-Methionine + 2 5'-Deoxyadenosine (R01078, EC 2.8.1.6). Catalysed by biotin synthase: CHLNCDRAFT_22943.

Pimeloyl-ACP biosynthesis, BioC-BioH pathway, malonyl-ACP => pimeloyl-ACP (module M00572, partly present):
Step 1: Malonyl-[acyl-carrier protein] => Malonyl-[acp] methyl ester. Reaction R09543. No gene is listed for this step.
Step 2: Malonyl-[acp] methyl ester => 3-Ketoglutaryl-[acp] methyl ester. Malonyl-[acp] methyl ester + Malonyl-[acyl-carrier protein] <=> 3-Ketoglutaryl-[acp] methyl ester + CO2 + Acyl-carrier protein (R10115, EC 2.3.1.179). Catalysed by 3-oxoacyl-[acyl-carrier-protein] synthase II: CHLNCDRAFT_27559, CHLNCDRAFT_31085, CHLNCDRAFT_59740.
Step 3: 3-Ketoglutaryl-[acp] methyl ester => 3-Hydroxyglutaryl-[acp] methyl ester. 3-Ketoglutaryl-[acp] methyl ester + NADPH + H+ <=> 3-Hydroxyglutaryl-[acp] methyl ester + NADP+ (R10116, EC 1.1.1.100). Catalysed by 3-oxoacyl-[acyl-carrier protein] reductase: CHLNCDRAFT_35597.
Step 4: 3-Hydroxyglutaryl-[acp] methyl ester => Enoylglutaryl-[acp] methyl ester. 3-Hydroxyglutaryl-[acp] methyl ester <=> Enoylglutaryl-[acp] methyl ester + H2O (R10117, EC 4.2.1.59). Catalysed by 3-hydroxyacyl-[acyl-carrier-protein] dehydratase: CHLNCDRAFT_34566.
Step 5: Enoylglutaryl-[acp] methyl ester => Glutaryl-[acp] methyl ester. Enoylglutaryl-[acp] methyl ester + NADPH + H+ <=> Glutaryl-[acp] methyl ester + NADP+ (R10118, EC 1.3.1.10). Catalysed by enoyl-[acyl-carrier protein] reductase I: CHLNCDRAFT_59537.
Step 6: Glutaryl-[acp] methyl ester => 3-Ketopimeloyl-[acp] methyl ester. Glutaryl-[acp] methyl ester + Malonyl-[acyl-carrier protein] <=> 3-Ketopimeloyl-[acp] methyl ester + CO2 + Acyl-carrier protein (R10119, EC 2.3.1.179). Catalysed by 3-oxoacyl-[acyl-carrier-protein] synthase II: CHLNCDRAFT_27559, CHLNCDRAFT_31085, CHLNCDRAFT_59740.
Step 7: 3-Ketopimeloyl-[acp] methyl ester => 3-Hydroxypimeloyl-[acp] methyl ester. 3-Ketopimeloyl-[acp] methyl ester + NADPH + H+ <=> 3-Hydroxypimeloyl-[acp] methyl ester + NADP+ (R10120, EC 1.1.1.100). Catalysed by 3-oxoacyl-[acyl-carrier protein] reductase: CHLNCDRAFT_35597.
Step 8: 3-Hydroxypimeloyl-[acp] methyl ester => Enoylpimeloyl-[acp] methyl ester. 3-Hydroxypimeloyl-[acp] methyl ester <=> Enoylpimeloyl-[acp] methyl ester + H2O (R10121, EC 4.2.1.59). Catalysed by 3-hydroxyacyl-[acyl-carrier-protein] dehydratase: CHLNCDRAFT_34566.
Step 9: Enoylpimeloyl-[acp] methyl ester => Pimeloyl-[acyl-carrier protein] methyl ester. Enoylpimeloyl-[acp] methyl ester + NADPH + H+ <=> Pimeloyl-[acyl-carrier protein] methyl ester + NADP+ (R10122, EC 1.3.1.10). Catalysed by enoyl-[acyl-carrier protein] reductase I: CHLNCDRAFT_59537.
Step 10: Pimeloyl-[acyl-carrier protein] methyl ester => Pimeloyl-[acyl-carrier protein]. Reaction R09725. No gene is listed for this step.

Further reactions:
  8-Amino-7-(carboxyamino)nonanoate => Dethiobiotin. 8-Amino-7-(carboxyamino)nonanoate + ATP <=> Dethiobiotin + ADP + Orthophosphate (R12934, EC 6.3.3.3). Catalysed by bifunctional dethiobiotin synthetase / spermidine---8-amino-7-oxononanoate transaminase: CHLNCDRAFT_145418.
  8-Amino-7-oxononanoate => 7,8-Diaminononanoate. Spermidine + 8-Amino-7-oxononanoate <=> N-(3-Aminopropyl)-4-aminobutanal + 7,8-Diaminononanoate (R13517, EC 2.6.1.127). Catalysed by bifunctional dethiobiotin synthetase / spermidine---8-amino-7-oxononanoate transaminase: CHLNCDRAFT_145418.
  Biotin => Biotinyl-5'-AMP. ATP + Biotin <=> Diphosphate + Biotinyl-5'-AMP (R01074, EC 6.3.4.10, 6.3.4.11, 6.3.4.15, 6.3.4.9). Catalysed by biotin---protein ligase: CHLNCDRAFT_135977, CHLNCDRAFT_26827.
  Biotinyl-5'-AMP => Holo-[carboxylase]. Biotinyl-5'-AMP + Apo-[carboxylase] <=> AMP + Holo-[carboxylase] (R05145, EC 6.3.4.10, 6.3.4.11, 6.3.4.15, 6.3.4.9). Catalysed by biotin---protein ligase: CHLNCDRAFT_135977, CHLNCDRAFT_26827.

Modules complete in this genome:
  Biotin biosynthesis, pimeloyl-ACP/CoA => biotin (M00123)
